Pathway: Autophagy - other - Manihot esculenta (cassava)
KEGG pathway mesc04136
Organism: Manihot esculenta (cassava) (Eukaryotes > Plants > Eudicots > Spurge family)
Derived from the reference map by orthology, which does not show that the pathway is active here.
Class: Cellular Processes > Transport and catabolism

Autophagy is a degradative pathway for the removal of cytoplasmic materials in eukaryotic cells, and is characterized by the formation of a double-membrane structure called the autophagosome, either in a housekeeping capacity or during stress and senescence. The process of autophagy could be divided into several stages: induction, vesicle nucleation, elongation and closure, and fusion and digestion. Most essential autophagic machineries are conserved throughout eukaryotes (see map04140 for animals and map04138 for fungi). This map is for other eukaryotes including plants and protists, where autophagy related genes (ATGs) play similar roles in the life cycle. However, autophagy has been relatively less studied in lower eukaryotes.

Interactions and regulation (reference wiring, genes placed by orthology):
110621665 [RAPTOR]/110622347 [RAPTOR] binds 110618927 [MTOR].
110618927 [MTOR] binds 110614336 [MLST8].
The complex of 110621665 [RAPTOR]/110622347 [RAPTOR] + 110618927 [MTOR] + 110614336 [MLST8] inhibits the complex of 110623046 [ULK2]/110615851 [ULK2] + 110628583 [ATG13]/110630002 [ATG13]/110624029 [ATG13] + 110616589 [ATG11] + 110630333 [ATG101] by phosphorylation.
The complex of 110621665 [RAPTOR]/110622347 [RAPTOR] + 110618927 [MTOR] + 110614336 [MLST8] activates 110625062 [IGBP1]/110619510 [IGBP1].
110625062 [IGBP1]/110619510 [IGBP1] activates 110601864 [PPP2C] group (110601864 [PPP2C], 110615806 [PPP2C], 110631242 [PPP2C], 110609072 [PPP2C], 110620031 [PPP2C], 110622849 [PPP2C], 110611412 [PPP2C]).
110601864 [PPP2C] group inhibits the complex of 110623046 [ULK2]/110615851 [ULK2] + 110628583 [ATG13]/110630002 [ATG13]/110624029 [ATG13] + 110616589 [ATG11] + 110630333 [ATG101] by dephosphorylation.
110623046 [ULK2]/110615851 [ULK2] activates 110628583 [ATG13]/110630002 [ATG13]/110624029 [ATG13].
110628583 [ATG13]/110630002 [ATG13]/110624029 [ATG13] binds 110630333 [ATG101] and 110616589 [ATG11].
110616589 [ATG11] binds 110630333 [ATG101].
110628260 [PIK3C3] activates 1-Phosphatidyl-D-myo-inositol by phosphorylation.
110629363 [ATG10L] activates 110625467 [ATG12].
110609682 [ATG5]/110616291 [ATG5] binds 110625467 [ATG12].
110600272 [ATG16L1]/110616562 [ATG16L1] binds the complex of 110625467 [ATG12] + 110609682 [ATG5]/110616291 [ATG5].
The complex of 110600272 [ATG16L1]/110616562 [ATG16L1] + 110625467 [ATG12] + 110609682 [ATG5]/110616291 [ATG5] indirectly activates 110615130 [GABARAP] group (110615130 [GABARAP], 110605172 [GABARAP], 110605080 [GABARAP], 110616460 [GABARAP], 110618762 [GABARAP], 110601560 [GABARAP], 110601561 [GABARAP], 110603755 [GABARAP], 122723379 [GABARAP]).
The complex of 110600272 [ATG16L1]/110616562 [ATG16L1] + 110625467 [ATG12] + 110609682 [ATG5]/110616291 [ATG5] activates 110617771 [ATG3].
110617771 [ATG3] activates 110615130 [GABARAP] group.
110624366 [ATG4] activates 110615130 [GABARAP] group.
110624366 [ATG4] inhibits the complex of 110615130 [GABARAP] group + Phosphatidylethanolamine.
110605389 [ATG7] activates 110625467 [ATG12] and 110615130 [GABARAP] group.

Genes:
110621665: regulatory-associated protein of TOR 1 isoform X1 [K07204]
110622347: regulatory-associated protein of TOR 1 isoform X1 [K07204]
110618927: serine/threonine-protein kinase TOR isoform X1 [K07203; EC 2.7.11.1]
110614336: target of rapamycin complex subunit LST8 [K08266]
110623046: serine/threonine-protein kinase ATG1c isoform X1 [K08269; EC 2.7.11.1]
110615851: serine/threonine-protein kinase ATG1a isoform X1 [K08269; EC 2.7.11.1]
110628583: autophagy-related protein 13b [K08331]
110630002: autophagy-related protein 13b isoform X1 [K08331]
110624029: autophagy-related protein 13a isoform X1 [K08331]
110630333: autophagy-related protein 101 isoform X1 [K19730]
110616589: autophagy-related protein 11 [K08330]
110625062: PP2A regulatory subunit TAP46 [K17606]
110619510: PP2A regulatory subunit TAP46 [K17606]
110601864: serine/threonine-protein phosphatase PP2A-2 catalytic subunit isoform X1 [K04382; EC 3.1.3.16]
110615806: serine/threonine-protein phosphatase PP2A catalytic subunit [K04382; EC 3.1.3.16]
110631242: serine/threonine-protein phosphatase PP2A-2 catalytic subunit [K04382; EC 3.1.3.16]
110609072: serine/threonine-protein phosphatase PP2A catalytic subunit [K04382; EC 3.1.3.16]
110620031: serine/threonine-protein phosphatase PP2A-4 catalytic subunit isoform X1 [K04382; EC 3.1.3.16]
110622849: serine/threonine-protein phosphatase PP2A-4 catalytic subunit isoform X1 [K04382; EC 3.1.3.16]
110611412: serine/threonine-protein phosphatase PP2A-2 catalytic subunit isoform X1 [K04382; EC 3.1.3.16]
110627935: autophagy-related protein 9 [K17907]
110624801: autophagy-related protein 2 isoform X1 [K17906]
110617778: autophagy-related protein 18b [K17908]
110614613: beclin-1-like protein isoform X1 [K08334]
110628260: phosphatidylinositol 3-kinase, root isoform [K00914; EC 2.7.1.137]
110603076: serine/threonine-protein kinase VPS15 [K08333; EC 2.7.11.1]
110625467: ubiquitin-like protein ATG12 [K08336]
110609682: autophagy protein 5 [K08339]
110616291: autophagy protein 5 isoform X1 [K08339]
110600272: autophagy-related protein 16 isoform X1 [K17890]
110616562: autophagy-related protein 16 [K17890]
110605389: ubiquitin-like modifier-activating enzyme atg7 isoform X1 [K08337]
110629363: ubiquitin-like-conjugating enzyme ATG10 isoform X1 [K17888]
110617771: autophagy-related protein 3 isoform X1 [K08343]
110615130: autophagy-related protein 8i [K08341]
110605172: autophagy-related protein 8f [K08341]
110605080: autophagy-related protein 8C isoform X1 [K08341]
110616460: autophagy-related protein 8f [K08341]
110618762: autophagy-related protein 8i [K08341]
110601560: autophagy-related protein 8C-like isoform X1 [K08341]
110601561: autophagy-related protein 8C-like [K08341]
110603755: autophagy-related protein 8C-like [K08341]
122723379: autophagy-related protein 8C-like [K08341]
110624366: cysteine protease ATG4 isoform X1 [K08342; EC 3.4.22.-]
